Clusters of the STRING functional association network
Organism: Cricetulus griseus

Mixed, incl. Dip2-like domain, and Acetyl-coenzyme A synthetase N-terminus: Scp2d1, Acad10, Dip2a, I79_008211, I79_017077
Medium-chain fatty acid-CoA ligase activity, and Dip2-like domain: Iyd, Metap1d, Acsf2, Dip2b, I79_024728, I79_025068, I79_025157
Mixed, incl. Fatty acid biosynthesis, and Protein phosphopantetheinylation: Fasn, Cbr4, Oxsm, I79_008559, I79_010352, Aasdhppt, I79_013175, Mcat, I79_016347, Aasdh, I79_022568
Protein phosphopantetheinylation, and Amino acid activation for nonribosomal peptide biosynthetic process: Fasn, Aasdhppt, I79_016347, Aasdh, I79_022568
alpha-methylacyl-CoA racemase activity, and Male sterility protein: I79_010520, I79_011171, Crot, Far1, I79_025477
Fatty acid biosynthesis, and O-palmitoyltransferase activity: Cpt2, Acsbg1, Mecr, Ppt1, Acsl4, I79_013946, Ppt2, Acsl1, Cpt1c, Acsl3, Cpt1b, Cpt1a
arachidonate-CoA ligase activity, and O-palmitoyltransferase activity: Acsbg1, Acsl4, I79_013946, Acsl1, Acsl3, Cpt1b, Cpt1a
DeoC/FbaB/LacD aldolase, and Fructosamine catabolic process: I79_001633, Helb, Vat1, CgPICR_010027, I79_018768, I79_023764
Mixed, incl. Glyoxylate and dicarboxylate metabolism, and alditol:NADP+ 1-oxidoreductase activity: I79_000024, I79_000025, Hao1, Chdh, Dhrs7b, Hoga1, Rgn, Agxt, Ggnbp2, Hagh, Pgp, Haghl, Hyi, I79_011518, Grhpr, Plekha7, I79_012332, H671_2g6290, I79_015515, Ldhd, I79_020703, I79_022352, I79_022353, I79_024172
Mixed, incl. Glyoxylate and dicarboxylate metabolism, and FAD binding domain: Hao1, Chdh, Hoga1, Rgn, Agxt, Hagh, Pgp, Haghl, Hyi, I79_011518, Grhpr, I79_012332, I79_015515, Ldhd, I79_020703, I79_022352, I79_022353
Glyoxylate and dicarboxylate metabolism, and FAD binding domain: Hao1, Hoga1, Agxt, Hagh, Pgp, Haghl, Hyi, I79_011518, Grhpr, I79_012332, Ldhd
Glycine biosynthetic process, and DapA-like: Hao1, Hoga1, Agxt, Pgp, Grhpr
FAD binding domain , and Hydroxyacylglutathione hydrolase: Hagh, Haghl, I79_011518, I79_012332, Ldhd
Mixed, incl. D-xylose catabolic process, and D-gluconate catabolic process: Chdh, Rgn, I79_015515, I79_020703, I79_022352
Retinol metabolism, and Histidine metabolism: Bco1, Dhrs9, Aldh2, Aldh1a3, Lrat, Rdh8, I79_008557, Aldh9a1, Retsat, Rdh5, I79_013467, I79_015172, Rpe65, Rdh10, Upb1, Awat2, Esd, Aldh3b2, Carns1, Cndp1, Cndp2, I79_023545, Adh7, Adh5, AKR1A1
Diterpenoid biosynthetic process, and Retinol metabolism: Bco1, Dhrs9, Aldh1a3, Rdh8, I79_008557, Retsat, I79_013467, I79_015172, Rdh10, Awat2
Diterpenoid biosynthetic process, and Terpene catabolic process: Bco1, Dhrs9, Aldh1a3, Rdh8, Rdh10
Histidine metabolism, and Alcohol dehydrogenase, zinc-type, conserved site: Aldh2, Aldh9a1, Upb1, Esd, Aldh3b2, Carns1, Cndp1, Cndp2, I79_023545, Adh7, Adh5, AKR1A1
Alcohol dehydrogenase, zinc-type, conserved site, and glyceraldehyde-3-phosphate dehydrogenase (NAD+) (non-phosphorylating) activity: Aldh2, Aldh9a1, Aldh3b2, I79_023545, Adh7, AKR1A1
Mixed, incl. NADP-retinol dehydrogenase activity, and CRAL/TRIO, N-terminal domain superfamily: Rbp2, I79_004065, I79_007799, Rdh14, Clvs2, I79_013524, I79_013468, I79_013470, H671_1g2878, I79_017093, I79_017518, I79_019338, I79_019618, Dhrs13, Rlbp1, Hsd17b11, Rdh13
Mixed, incl. NADP-retinol dehydrogenase activity, and CRAL/TRIO, N-terminal domain superfamily: Rbp2, I79_004065, Rdh14, Clvs2, I79_013468, I79_013470, H671_1g2878, I79_019338, I79_019618, Dhrs13, Rlbp1, Hsd17b11
NADP-retinol dehydrogenase activity, and The retinoid cycle in cones (daylight vision): Rbp2, I79_004065, Rdh14, I79_019338, I79_019618, Dhrs13, Rlbp1
Mixed, incl. Tyrosine catabolism, and BLOC-3 complex: I79_002112, Hpdl, Hps1, I79_003478, Hpd, Gstz1, I79_007415, I79_014139, Mif, Rab38, I79_023266, I79_023693, Fah
Tyrosine catabolism: Hpdl, Gstz1, I79_007415, I79_023266, Fah
Folate biosynthesis, and Formation of xylulose-5-phosphate: Dcxr, Sord, Pts, Tph2, Pcbd1, Gch1, Akr1b1, Qdpr, Spr, I79_016213, I79_019054, I79_019055, I79_019056, I79_019154, Akr1b8, Tph1, I79_024533
Folate biosynthesis, and Formation of xylulose-5-phosphate: Dcxr, Sord, Tph2, Pcbd1, Akr1b1, Qdpr, Spr, Akr1b8, Tph1, I79_024533
Oxidoreductase activity, acting on paired donors, with incorporation or reduction of molecular oxygen, reduced pteridine as one donor, and incorporation of one atom of oxygen, and NADH binding: Tph2, Pcbd1, Qdpr, Spr, Tph1
Alkaline phosphatase homologues, and Regulation of removal of superoxide radicals: Pts, Gch1, I79_019054, I79_019055, I79_019056
Cholesterol biosynthesis, and Endogenous sterols: Sdr42e1, I79_002454, Fdft1, Msmo1, Lss, CgPICR_014663, I79_007261, I79_007989, Cyp7a1, I79_008963, Erg28, Faxdc2, Ccdc160, I79_010594, I79_010595, Hmgcs1, CgPICR_014508, Dhcr7, Hsd17b7, Ch25h, Lipa, I79_015809, H671_1g2767, Sult2b1, I79_016832, I79_016834, I79_018074, I79_019048, Hsd3b7, I79_019663, Nsdhl, I79_023549, I79_023848, I79_024158, Soat2, Sqle, I79_025852, I79_025961, I79_026060
Cholesterol biosynthesis, and Primary bile acid biosynthesis: Sdr42e1, I79_002454, Fdft1, Msmo1, Lss, CgPICR_014663, I79_007989, Cyp7a1, I79_008963, Erg28, Faxdc2, Ccdc160, I79_010595, Hmgcs1, CgPICR_014508, Dhcr7, Hsd17b7, Ch25h, Lipa, I79_015809, Sult2b1, I79_016832, I79_016834, I79_018074, Hsd3b7, I79_019663, Nsdhl, I79_023549, I79_023848, Soat2, Sqle, I79_025852, I79_025961, I79_026060
Cholesterol biosynthesis, and B cell chemotaxis: Sdr42e1, I79_002454, Fdft1, Msmo1, Lss, CgPICR_014663, I79_007989, Erg28, Faxdc2, Hmgcs1, Hsd17b7, Ch25h, I79_015809, Hsd3b7, I79_019663, Nsdhl, I79_023549, I79_023848, Sqle, I79_025852, I79_025961, I79_026060
Cholesterol biosynthesis: I79_002454, Fdft1, Msmo1, Lss, I79_007989, Erg28, Faxdc2, Hmgcs1, Hsd17b7, I79_015809, Nsdhl, I79_023549, I79_023848, Sqle, I79_025852, I79_025961, I79_026060
Steroid biosynthesis, and Squalene epoxidase: I79_002454, Fdft1, Msmo1, Lss, Erg28, Hmgcs1, Hsd17b7, I79_015809, Nsdhl, I79_023549, Sqle, I79_025852
Steroid biosynthesis: I79_002454, Msmo1, Lss, Erg28, Hsd17b7, Nsdhl
Squalene monooxygenase, and Farnesyl diphosphate metabolic process: Fdft1, Hmgcs1, I79_015809, Sqle, I79_025852
Steroid hormone biosynthesis, and Phytosteroid metabolic process: Cyp7a1, I79_008963, I79_010595, CgPICR_014508, Dhcr7, Lipa, Sult2b1, I79_016832, I79_016834, Soat2
Mixed, incl. Steroidogenesis, and Alkaloid catabolic process: I79_008963, CgPICR_014508, Sult2b1, I79_016832, I79_016834
Mixed, incl. Phytosteroid metabolic process, and Sterol O-acyltransferase activity: Cyp7a1, I79_010595, Dhcr7, Lipa, Soat2
Cytochrome P450, conserved site, and Lauric acid metabolic process: I79_002916, I79_002917, I79_006978, Nr1i2, I79_009728, I79_011817, I79_011818, I79_012699, I79_013941, I79_016401, I79_016831, I79_016833, I79_017823, I79_019874, I79_022351, I79_024030, I79_024317, I79_025123
Miscellaneous substrates, and Eicosanoids: I79_002916, I79_002917, I79_009728, I79_011817, I79_012699, I79_013941, I79_016831, I79_016833, I79_017823, I79_022351, I79_024030, I79_025123
